fatty acid beta-oxidation II (peroxisome) in Hapterophycus canaliculatus
Subsystem of phaeogem Hapterophycus canaliculatus MALE, a genome-scale metabolic model of Hapterophycus canaliculatus. It holds 5 reactions and 61 genes.

1. 2,3,4-saturated fatty acyl-CoA synthetase (ACYLCOASYN-RXN)
   a 2,3,4-saturated fatty acid + CoA + ATP -> a 2,3,4-saturated fatty acyl CoA + diphosphate + AMP  (cytosol)
   Genes: (H_canaliculatus_M_contigs36456_1_1 and H_canaliculatus_M_contigs54451_1_1) or (H_canaliculatus_M_contigs42983_1_1 and H_canaliculatus_M_contigs5125_1_1 and H_canaliculatus_M_contigs34446_1_1 and H_canaliculatus_M_contigs34446_2_1 and H_canaliculatus_M_contigs71446_1_1 and H_canaliculatus_M_contigs5125_2_1 and H_canaliculatus_M_contigs51313_1_1 and H_canaliculatus_M_contigs4141_1_1) or (H_canaliculatus_M_contigs8298_1_2) or (H_canaliculatus_M_contigs8226_1_1) or (H_canaliculatus_M_contigs30181_1_2 and H_canaliculatus_M_contigs14469_1_1) or (H_canaliculatus_M_contigs4141_1_1) or (H_canaliculatus_M_contigs42983_1_1) or (H_canaliculatus_M_contigs5125_1_1) or (H_canaliculatus_M_contigs51313_1_1) or (H_canaliculatus_M_contigs34446_2_1 and H_canaliculatus_M_contigs71446_1_1) or (H_canaliculatus_M_contigs8298_1_2 and H_canaliculatus_M_contigs14952_1_1 and H_canaliculatus_M_contigs39500_1_1 and H_canaliculatus_M_contigs44324_1_1) or (H_canaliculatus_M_contigs39500_1_1) or (H_canaliculatus_M_contigs44324_1_1) or (H_canaliculatus_M_contigs14952_1_1) or (H_canaliculatus_M_contigs20833_2_1) or (H_canaliculatus_M_contigs73545_1_1)

2. acyl-CoA oxidase (RXN-11026)
   a 2,3,4-saturated fatty acyl CoA + dioxygen -> a (2E)-2-enoyl-CoA + hydrogen peroxide  (cytosol)
   Genes: (H_canaliculatus_M_contigs40653_1_1) or (H_canaliculatus_M_contigs25690_1_1 and H_canaliculatus_M_contigs37554_1_1) or (H_canaliculatus_M_contigs34305_1_1) or (H_canaliculatus_M_contigs33521_1_1) or (H_canaliculatus_M_contigs28832_1_2) or (H_canaliculatus_M_contigs24736_1_1 and H_canaliculatus_M_contigs25690_1_1 and H_canaliculatus_M_contigs37554_1_1 and H_canaliculatus_M_contigs24082_1_1) or (H_canaliculatus_M_contigs23703_1_1) or (H_canaliculatus_M_contigs24082_1_1) or (H_canaliculatus_M_contigs25690_1_1) or (H_canaliculatus_M_contigs64978_1_1 and H_canaliculatus_M_contigs7814_1_1 and H_canaliculatus_M_contigs7814_2_1) or (H_canaliculatus_M_contigs61962_1_1) or (H_canaliculatus_M_contigs23703_1_1 and H_canaliculatus_M_contigs34305_1_1) or (H_canaliculatus_M_contigs24736_1_1 and H_canaliculatus_M_contigs24082_1_1) or (H_canaliculatus_M_contigs67190_1_1 and H_canaliculatus_M_contigs46421_1_1)

3. enoyl-CoA hydratase (ENOYL-COA-HYDRAT-RXN)
   a (2E)-2-enoyl-CoA + H2O -> a 2,3,4-saturated (3S)-3-hydroxyacyl-CoA  (cytosol)
   Genes: (H_canaliculatus_M_contigs21216_1_1) or (H_canaliculatus_M_contigs4431_1_1 and H_canaliculatus_M_contigs476_2_1) or (H_canaliculatus_M_contigs40361_1_1 and H_canaliculatus_M_contigs37796_1_1 and H_canaliculatus_M_contigs59093_1_1 and H_canaliculatus_M_contigs61425_1_1 and H_canaliculatus_M_contigs11694_1_1) or (H_canaliculatus_M_contigs14304_1_1 and H_canaliculatus_M_contigs43181_1_1) or (H_canaliculatus_M_contigs11512_1_1 and H_canaliculatus_M_contigs27334_1_1) or (H_canaliculatus_M_contigs3625_1_1) or (H_canaliculatus_M_contigs7646_2_1) or (H_canaliculatus_M_contigs59093_1_1) or (H_canaliculatus_M_contigs8212_2_1 and H_canaliculatus_M_contigs21216_1_1) or (H_canaliculatus_M_contigs11512_1_1) or (H_canaliculatus_M_contigs27334_1_1) or (H_canaliculatus_M_contigs476_2_1) or (H_canaliculatus_M_contigs4431_1_1) or (H_canaliculatus_M_contigs7814_2_1) or (H_canaliculatus_M_contigs56499_1_1) or (H_canaliculatus_M_contigs40361_1_1 and H_canaliculatus_M_contigs37796_1_1 and H_canaliculatus_M_contigs61425_1_1) or (H_canaliculatus_M_contigs43181_1_1) or (H_canaliculatus_M_contigs40361_1_1 and H_canaliculatus_M_contigs37796_1_1) or (H_canaliculatus_M_contigs20247_1_1) or (H_canaliculatus_M_contigs11694_1_1) or (H_canaliculatus_M_contigs64978_1_1 and H_canaliculatus_M_contigs7814_1_1 and H_canaliculatus_M_contigs7814_2_1 and H_canaliculatus_M_contigs46421_1_1 and H_canaliculatus_M_contigs67190_1_1) or (H_canaliculatus_M_contigs8212_2_1)

4. 3-hydroxyacyl-CoA dehydrogenase (OHACYL-COA-DEHYDROG-RXN)
   a 2,3,4-saturated (3S)-3-hydroxyacyl-CoA + NAD+ -> a 2,3,4-saturated 3-oxoacyl-CoA + NADH + H+  (cytosol)
   Genes: (H_canaliculatus_M_contigs24556_1_1 and H_canaliculatus_M_contigs19717_2_1) or (H_canaliculatus_M_contigs476_2_1) or (H_canaliculatus_M_contigs187_2_1) or (H_canaliculatus_M_contigs64978_1_1 and H_canaliculatus_M_contigs7814_1_1 and H_canaliculatus_M_contigs7814_2_1 and H_canaliculatus_M_contigs46421_1_1 and H_canaliculatus_M_contigs67190_1_1) or (H_canaliculatus_M_contigs21216_1_1) or (H_canaliculatus_M_contigs24556_1_1) or (H_canaliculatus_M_contigs4431_1_1 and H_canaliculatus_M_contigs476_2_1) or (H_canaliculatus_M_contigs24556_1_1 and H_canaliculatus_M_contigs19717_2_1 and H_canaliculatus_M_contigs56499_1_1) or (H_canaliculatus_M_contigs40361_1_1 and H_canaliculatus_M_contigs37796_1_1 and H_canaliculatus_M_contigs59093_1_1 and H_canaliculatus_M_contigs61425_1_1 and H_canaliculatus_M_contigs11694_1_1) or (H_canaliculatus_M_contigs14304_1_1 and H_canaliculatus_M_contigs43181_1_1) or (H_canaliculatus_M_contigs8212_2_1 and H_canaliculatus_M_contigs21216_1_1) or (H_canaliculatus_M_contigs56499_1_1) or (H_canaliculatus_M_contigs3664_1_1) or (H_canaliculatus_M_contigs4431_1_1) or (H_canaliculatus_M_contigs59093_1_1) or (H_canaliculatus_M_contigs7814_2_1) or (H_canaliculatus_M_contigs72201_1_1) or (H_canaliculatus_M_contigs34229_1_1) or (H_canaliculatus_M_contigs40361_1_1 and H_canaliculatus_M_contigs37796_1_1 and H_canaliculatus_M_contigs61425_1_1) or (H_canaliculatus_M_contigs43181_1_1) or (H_canaliculatus_M_contigs11910_1_2) or (H_canaliculatus_M_contigs8212_2_1) or (H_canaliculatus_M_contigs4661_1_2) or (H_canaliculatus_M_contigs40361_1_1 and H_canaliculatus_M_contigs37796_1_1) or (H_canaliculatus_M_contigs14304_1_1) or (H_canaliculatus_M_contigs11694_1_1)

5. 2-methylacetoacetyl-CoA thiolase [misleading] (KETOACYLCOATHIOL-RXN)
   a 2,3,4-saturated 3-oxoacyl-CoA + CoA -> a 2,3,4-saturated fatty acyl CoA + acetyl-CoA  (cytosol)
   Genes: (H_canaliculatus_M_contigs3756_2_1) or (H_canaliculatus_M_contigs28832_1_2) or (H_canaliculatus_M_contigs64978_1_1 and H_canaliculatus_M_contigs7814_1_1 and H_canaliculatus_M_contigs7814_2_1) or (H_canaliculatus_M_contigs8212_2_1) or (H_canaliculatus_M_contigs476_2_1) or (H_canaliculatus_M_contigs64978_1_1 and H_canaliculatus_M_contigs7814_1_1 and H_canaliculatus_M_contigs7814_2_1 and H_canaliculatus_M_contigs46421_1_1 and H_canaliculatus_M_contigs67190_1_1) or (H_canaliculatus_M_contigs21216_1_1) or (H_canaliculatus_M_contigs4431_1_1 and H_canaliculatus_M_contigs476_2_1) or (H_canaliculatus_M_contigs8212_2_1 and H_canaliculatus_M_contigs21216_1_1) or (H_canaliculatus_M_contigs67190_1_1 and H_canaliculatus_M_contigs46421_1_1) or (H_canaliculatus_M_contigs4431_1_1) or (H_canaliculatus_M_contigs7814_2_1) or (H_canaliculatus_M_contigs33072_1_1)